A KEGG organism pathway
Organism: Chitinophaga pendula (Prokaryotes > Bacteria > Bacteroidota > Chitinophaga)
Genes are placed on KEGG's reference pathway by orthology. The organism may not use every step.
Only part of this genome's gene assignments is listed here.

## Reaction sequence 1 (genes listed for only part of it)
Step 1: Sulfur-carrier protein => Adenylyl-[sulfur-carrier protein]. Reaction R07459.
Step 2: Adenylyl-[sulfur-carrier protein] => Thiocarboxy-[sulfur-carrier protein]. Reaction R07461.
Step 3: New starting compound: L-Tyrosine => Iminoglycine. L-Tyrosine + S-Adenosyl-L-methionine + Reduced acceptor <=> Iminoglycine + 4-Cresol + 5'-Deoxyadenosine + L-Methionine + Acceptor (R10246, EC 4.1.99.19). Catalysed by 2-iminoacetate synthase: thiH (KTO58_24465).
Step 4: 1-Deoxy-D-xylulose 5-phosphate + Iminoglycine + Thiocarboxy-[sulfur-carrier protein] => 2-[(2R,5Z)-2-Carboxy-4-methylthiazol-5(2H)-ylidene]ethyl phosphate. 1-Deoxy-D-xylulose 5-phosphate + Iminoglycine + Thiocarboxy-[sulfur-carrier protein] <=> 2-[(2R,5Z)-2-Carboxy-4-methylthiazol-5(2H)-ylidene]ethyl phosphate + Sulfur-carrier protein + 2 H2O (R10247, EC 2.8.1.10). Catalysed by thiazole synthase: KTO58_24470.
Step 5: 2-[(2R,5Z)-2-Carboxy-4-methylthiazol-5(2H)-ylidene]ethyl phosphate => 2-(2-Carboxy-4-methylthiazol-5-yl)ethyl phosphate. Reaction R09977.
Step 6: New starting compound: Aminoimidazole ribotide => 4-Amino-2-methyl-5-(phosphooxymethyl)pyrimidine. Aminoimidazole ribotide + S-Adenosyl-L-methionine <=> 4-Amino-2-methyl-5-(phosphooxymethyl)pyrimidine + 5'-Deoxyadenosine + L-Methionine + Formate + CO (R03472, EC 4.1.99.17). Catalysed by phosphomethylpyrimidine synthase: thiC (KTO58_24490).
Step 7: 4-Amino-2-methyl-5-(phosphooxymethyl)pyrimidine => 4-Amino-5-hydroxymethyl-2-methylpyrimidine diphosphate. ATP + 4-Amino-2-methyl-5-(phosphooxymethyl)pyrimidine <=> ADP + 4-Amino-5-hydroxymethyl-2-methylpyrimidine diphosphate (R04509, EC 2.7.4.7). Catalysed by hydroxymethylpyrimidine/phosphomethylpyrimidine kinase: KTO58_24480.
Step 8: 4-Amino-5-hydroxymethyl-2-methylpyrimidine diphosphate + 2-(2-Carboxy-4-methylthiazol-5-yl)ethyl phosphate => Thiamin monophosphate. 4-Amino-5-hydroxymethyl-2-methylpyrimidine diphosphate + 2-(2-Carboxy-4-methylthiazol-5-yl)ethyl phosphate <=> Thiamin monophosphate + Diphosphate + CO2 (R10712, EC 2.5.1.3). Catalysed by thiamine-phosphate pyrophosphorylase: KTO58_24475.
Step 9: Thiamin monophosphate => Thiamin diphosphate. ATP + Thiamin monophosphate <=> ADP + Thiamin diphosphate (R00617, EC 2.7.4.16). Catalysed by thiamine-monophosphate kinase: thiL (KTO58_22395).

## Reaction sequence 2 (genes listed for only part of it)
Step 1: 5-(2-Hydroxyethyl)-4-methylthiazole => 4-Methyl-5-(2-phosphooxyethyl)thiazole. Reaction R04448.
Step 2: New starting compound: 4-Amino-5-hydroxymethyl-2-methylpyrimidine => 4-Amino-2-methyl-5-(phosphooxymethyl)pyrimidine. ATP + 4-Amino-5-hydroxymethyl-2-methylpyrimidine <=> ADP + 4-Amino-2-methyl-5-(phosphooxymethyl)pyrimidine (R03471, EC 2.7.1.49). Catalysed by hydroxymethylpyrimidine/phosphomethylpyrimidine kinase: KTO58_24480.
Step 3: 4-Amino-2-methyl-5-(phosphooxymethyl)pyrimidine => 4-Amino-5-hydroxymethyl-2-methylpyrimidine diphosphate. Reaction R04509 (KTO58_24480), as in step 7 of reaction sequence 1.
Step 4: 4-Amino-5-hydroxymethyl-2-methylpyrimidine diphosphate + 4-Methyl-5-(2-phosphooxyethyl)thiazole => Thiamin monophosphate. 4-Amino-5-hydroxymethyl-2-methylpyrimidine diphosphate + 4-Methyl-5-(2-phosphooxyethyl)thiazole <=> Diphosphate + Thiamin monophosphate (R03223, EC 2.5.1.3). Catalysed by thiamine-phosphate pyrophosphorylase: KTO58_24475.

## Further reactions
Thiamin monophosphate => Thiamine. Thiamin monophosphate + H2O <=> Thiamine + Orthophosphate (R02135, EC 3.1.3.1, 3.1.3.100). Catalysed by alkaline phosphatase: KTO58_14040; ribosome biogenesis GTPase / thiamine phosphate phosphatase: rsgA (KTO58_25680).
Thiamin diphosphate => Thiamin monophosphate. Thiamin diphosphate + H2O <=> Thiamin monophosphate + Orthophosphate (R00615, EC 3.6.1.-). Catalysed by ribosome biogenesis GTPase / thiamine phosphate phosphatase: rsgA.
Thiamin diphosphate => Thiamin triphosphate. Thiamin diphosphate + ADP <=> Thiamin triphosphate + AMP (R11319, EC 2.7.4.3). Catalysed by adenylate kinase: KTO58_23395.
D-Glyceraldehyde 3-phosphate + Pyruvate => 1-Deoxy-D-xylulose 5-phosphate. Pyruvate + D-Glyceraldehyde 3-phosphate <=> 1-Deoxy-D-xylulose 5-phosphate + CO2 (R05636, EC 2.2.1.7). Catalysed by 1-deoxy-D-xylulose-5-phosphate synthase: dxs (KTO58_25990).
[Enzyme]-cysteine + L-Cysteine => [Enzyme]-S-sulfanylcysteine. [Enzyme]-cysteine + L-Cysteine <=> [Enzyme]-S-sulfanylcysteine + L-Alanine (R07460, EC 2.8.1.7). Catalysed by cysteine desulfurase: KTO58_17810, KTO58_26295.

This pathway is Thiamine metabolism - Chitinophaga pendula.
KEGG pathway chf00730
Class: Metabolism > Metabolism of cofactors and vitamins
